Heme O biosynthesis in Alcaligenes pakistanensis

Class: Porphyrin-containing compound metabolism. Proteins placed by automatic annotation (unreviewed entries).

Sub-pathway: heme O from protoheme
Step 1 of 1: heme o synthase (EC 2.5.1.141). Genes: ctaB (GCM10010096_24370, A0A8H9IJ05)
  heme b + (2E,6E)-farnesyl diphosphate + H2O = Fe(II)-heme o + diphosphate [RHEA:28070]
